Organism: Solanum lycopersicum
Source: MapMan bin assignment (PLAZA 5.0)

Genes assigned to this bin (1):
- LOC101247715 (vacuolar protein sorting-associated protein 26A)

MapMan bin: Vesicle trafficking > endocytic trafficking > Retromer-mediated protein recycling > Retromer complex > component VPS26
Identifier: 22.4.2.1.3
Parent bin: Vesicle trafficking > endocytic trafficking > Retromer-mediated protein recycling > Retromer complex
